Flp/Tad pili in Acidobacterium capsulatum ATCC 51196

Genome GCF_000022565.1 (Acidobacteriota); 9 of 12 orthologous groups present.

- CpaA, Flp/Tad pilus assembly peptidase CpaA/TadV (COG4960): ACP_RS05280 (WP_015896262.1, 191 aa)
- CpaB, Flp/Tad pilus assembly protein CpaB/RcpC (COG3745): ACP_RS17195 (WP_015896263.1, 271 aa)
- CpaC, Flp/Tad pilus assembly secretin CpaC/RcpA (COG4964): ACP_RS05290 (WP_169305922.1, 463 aa), ACP_RS12365 (WP_169305976.1, 597 aa)
- CpaE, Flp/Tad pilus assembly ATPase CpaE/TadZ, contains N-terminal REC/TadZ_N domain (COG4963): ACP_RS05295 (WP_015896265.1, 408 aa)
- CpaF, Flp/Tad pilus assembly ATPase CpaF/TadA (COG4962): ACP_RS05300 (WP_015896266.1, 452 aa), ACP_RS05690 (WP_169305930.1, 306 aa), ACP_RS15090 (WP_015898220.1, 322 aa), ACP_RS15525 (WP_041839660.1, 322 aa)
- Flp, Flp/Tad pilus pilin protein Flp (COG3847): ACP_RS05275 (WP_041839306.1, 61 aa)
- TadB, Flp/Tad pilus assembly platform protein TadB (COG4965): ACP_RS05305 (WP_015896267.1, 323 aa)
- TadC, Flp/Tad pilus assembly platform protein TadC (COG2064): ACP_RS05310 (WP_015896268.1, 299 aa)
- TadD, Flp/Tad pilus assembly pilotin TadD, contains TPR repeats (COG5010): ACP_RS06255 (WP_015896446.1, 692 aa), ACP_RS10655 (WP_041839498.1, 693 aa), ACP_RS12805 (WP_015897753.1, 850 aa)
Not found in this genome: RcpB (COG6008), TadE (COG4961), TadF (COG6007)
